L-glutamate degradation via mesaconate pathway in Mesorhizobium helmanticense

Class: Amino-acid degradation. Proteins placed by automatic annotation (unreviewed entries).

Sub-pathway: acetate and pyruvate from L-glutamate
Step 2 of 4: methylaspartate ammonia-lyase (EC 4.3.1.2). Genes: C9427_32225 (A0A2T4IL40)
  (2S,3S)-3-methyl-L-aspartate = mesaconate + NH4(+) [RHEA:12829]
